Organism: Corynebacterium hylobatis. Proteins placed by automatic annotation (unreviewed entries).

Sub-pathway: L-valine from pyruvate
Step 1 of 4: acetolactate synthase (EC 2.2.1.6). Genes: ilvN (EAH68_00710, A0A3S0B687), EAH68_00715 (A0A3S0BJP4), EAH68_08330 (A0A430HY81)
  2 pyruvate + H(+) = (2S)-2-acetolactate + CO2 [RHEA:25249]
Step 2 of 4: ketol-acid reductoisomerase (NADP(+)) (EC 1.1.1.86); ketol-acid reductoisomerase [NAD(P)(+)] (EC 1.1.1.383). Genes: ilvC (EAH68_00705, A0A3R9ZG07)
  (2R)-2,3-dihydroxy-3-methylbutanoate + NADP(+) = (2S)-2-acetolactate + NADPH + H(+) [RHEA:22068]
  (2R,3R)-2,3-dihydroxy-3-methylpentanoate + NADP(+) = (S)-2-ethyl-2-hydroxy-3-oxobutanoate + NADPH + H(+) [RHEA:13493]
Step 3 of 4: dihydroxy-acid dehydratase (EC 4.2.1.9). Genes: ilvD (EAH68_00730, A0A3S0A1H5), ilvD (EAH68_12570, A0A3S0HFG0)
  (2R)-2,3-dihydroxy-3-methylbutanoate = 3-methyl-2-oxobutanoate + H2O [RHEA:24809]
  (2R,3R)-2,3-dihydroxy-3-methylpentanoate = (S)-3-methyl-2-oxopentanoate + H2O [RHEA:27694]
Step 4 of 4: branched-chain-amino-acid transaminase (EC 2.6.1.42). Genes: EAH68_08960 (A0A430HXI3)
  L-isoleucine + 2-oxoglutarate = (S)-3-methyl-2-oxopentanoate + L-glutamate [RHEA:24801]
  L-valine + 2-oxoglutarate = 3-methyl-2-oxobutanoate + L-glutamate [RHEA:24813]
  L-leucine + 2-oxoglutarate = 4-methyl-2-oxopentanoate + L-glutamate [RHEA:18321]

Pathway: L-valine biosynthesis (amino-acid biosynthesis) in Corynebacterium hylobatis.
